A KEGG organism pathway
Organism: Mycobacterium antarcticum (Prokaryotes > Bacteria > Actinomycetota > Mycolicibacterium)
The steps and any description are KEGG's general ones. This genome's genes are matched to them by orthology.
Only part of this genome's gene assignments is listed here.

Reaction sequence 1:
1. Acetyl-CoA <=> Acetyl phosphate. Acetyl-CoA + Orthophosphate <=> CoA + Acetyl phosphate (R00230, EC 2.3.1.8). Catalysed by phosphate acetyltransferase: pta (TUM20985_51620).
2. Acetyl phosphate <=> Acetate. ATP + Acetate <=> ADP + Acetyl phosphate (R00315, EC 2.7.2.1). Catalysed by acetate kinase: ackA (TUM20985_51610).

Reaction sequence 2 (genes listed for only part of it):
1. Acetyl-CoA => Pyruvate. 2 Reduced ferredoxin + Acetyl-CoA + CO2 + 2 H+ <=> 2 Oxidized ferredoxin + Pyruvate + CoA (R01196, EC 1.2.7.1, 1.2.7.11). Catalysed by 2-oxoglutarate/2-oxoacid ferredoxin oxidoreductase subunit beta: korB (TUM20985_18810); pyruvate-ferredoxin/flavodoxin oxidoreductase: nifJ-1 (TUM20985_41130). Alternatively: Pyruvate + CoA + Oxidized flavodoxin <=> Acetyl-CoA + CO2 + Reduced flavodoxin (R10866, EC 1.2.8.1). Catalysed by pyruvate-ferredoxin/flavodoxin oxidoreductase: nifJ-1.
2. Pyruvate => Phosphoenolpyruvate. ATP + Pyruvate + Orthophosphate <=> AMP + Phosphoenolpyruvate + Diphosphate (R00206, EC 2.7.9.1). Catalysed by pyruvate, orthophosphate dikinase: ppdK (TUM20985_01190).
3. Phosphoenolpyruvate => Oxaloacetate. Orthophosphate + Oxaloacetate <=> H2O + Phosphoenolpyruvate + CO2 (R00345, EC 4.1.1.31). Catalysed by phosphoenolpyruvate carboxylase: ppc (TUM20985_31710).
- Alternative to steps 2-3: Pyruvate => Oxaloacetate. ATP + Pyruvate + HCO3- <=> ADP + Orthophosphate + Oxaloacetate (R00344, EC 6.4.1.1). Catalysed by pyruvate carboxylase: pyc (TUM20985_37210).
4. Oxaloacetate => (S)-Malate. (S)-Malate + NAD+ <=> Oxaloacetate + NADH + H+ (R00342, EC 1.1.1.37). Catalysed by malate dehydrogenase: mdh (TUM20985_44390).
5. (S)-Malate <=> Fumarate. (S)-Malate <=> Fumarate + H2O (R01082, EC 4.2.1.2). Catalysed by fumarate hydratase, class II: fumC (TUM20985_12440).
6. Fumarate <=> Succinate. Quinone + Succinate <=> Hydroquinone + Fumarate (R02164, EC 1.3.5.1). Catalysed by succinate dehydrogenase flavoprotein subunit: sdhA_1 (TUM20985_45260), sdhA_2 (TUM20985_53590); succinate dehydrogenase iron-sulfur subunit: TUM20985_53600; succinate dehydrogenase cytochrome b subunit: sdhC (TUM20985_45240); succinate dehydrogenase membrane anchor subunit: sdhD (TUM20985_45250).
7. Succinate => Succinyl-CoA. ATP + Succinate + CoA <=> ADP + Orthophosphate + Succinyl-CoA (R00405, EC 6.2.1.5). Catalysed by succinyl-CoA synthetase alpha subunit: sucD (TUM20985_10060); succinyl-CoA synthetase beta subunit: sucC (TUM20985_10050).
8. Succinyl-CoA => 2-Oxoglutarate. 2 Reduced ferredoxin + Succinyl-CoA + CO2 + 2 H+ <=> 2 Oxidized ferredoxin + 2-Oxoglutarate + CoA (R01197, EC 1.2.7.11, 1.2.7.3). Catalysed by 2-oxoglutarate/2-oxoacid ferredoxin oxidoreductase subunit beta: korB.
9. 2-Oxoglutarate => Isocitrate. Isocitrate + NADP+ <=> 2-Oxoglutarate + CO2 + NADPH + H+ (R00267, EC 1.1.1.42). Catalysed by isocitrate dehydrogenase: icd (TUM20985_45460).
10. Isocitrate => cis-Aconitate. Isocitrate <=> cis-Aconitate + H2O (R01900, EC 4.2.1.3). Catalysed by aconitate hydratase A / 2-methylisocitrate dehydratase: acnA (TUM20985_31370).
11. cis-Aconitate => Citrate. Citrate <=> cis-Aconitate + H2O (R01325, EC 4.2.1.3). Catalysed by aconitate hydratase A / 2-methylisocitrate dehydratase: acnA.
12. Citrate => (3S)-Citryl-CoA. Reaction R01322.
13. (3S)-Citryl-CoA => Oxaloacetate + Acetyl-CoA. Reaction R00354.

Further reactions:
- (S)-Methylmalonyl-CoA => (R)-Methylmalonyl-CoA. (R)-Methylmalonyl-CoA <=> (S)-Methylmalonyl-CoA (R02765, EC 5.1.99.1). Catalysed by methylmalonyl-CoA/ethylmalonyl-CoA epimerase: mce (TUM20985_15450).
- 10-Formyltetrahydrofolate => 5,10-Methenyltetrahydrofolate. 5,10-Methenyltetrahydrofolate + H2O <=> 10-Formyltetrahydrofolate + H+ (R01655, EC 3.5.4.9). Catalysed by methylenetetrahydrofolate dehydrogenase (NADP+) / methenyltetrahydrofolate cyclohydrolase: folD (TUM20985_45540).
- 5,10-Methenyltetrahydrofolate => 5,10-Methylenetetrahydrofolate. 5,10-Methylenetetrahydrofolate + NADP+ <=> 5,10-Methenyltetrahydrofolate + NADPH (R01220, EC 1.5.1.5). Catalysed by methylenetetrahydrofolate dehydrogenase (NADP+) / methenyltetrahydrofolate cyclohydrolase: folD.

The pathway described above: Carbon fixation pathways in prokaryotes - Mycobacterium antarcticum
KEGG pathway myq00720
Class: Metabolism > Energy metabolism

Modules complete in this genome:
- Phosphate acetyltransferase-acetate kinase pathway, acetyl-CoA => acetate (M00579)
